Terpenoid backbone biosynthesis in Delftia acidovorans CCUG 15835
Subsystem of AGORA2 Delftia acidovorans CCUG 15835, a genome-scale metabolic model of Delftia acidovorans CCUG 15835, version 2.01. It holds 21 reactions and 19 genes.

- Glyceraldehyde 3-phosphate + H+ + Pyruvate -> CO2 + 1-deoxy-D-xylulose 5-phosphate in the cytosol. 1-deoxy-D-xylulose 5-phosphate synthase (EC 4.1.3.37), encoded by 883100.3.2773.peg.
- 1-deoxy-D-xylulose 5-phosphate + H+ + NADPH <-> 2-C-methyl-D-erythritol 4-phosphate + NADP+ in the cytosol. 1-deoxy-D-xylulose reductoisomerase, reversible (EC 1.1.1.267), encoded by HMPREF9702_RS04255 or WP_016447484.1.
- 2-C-methyl-D-erythritol 4-phosphate + CTP + H+ -> 4-(cytidine 5-diphospho)-2-C-methyl-D-erythritol + Diphosphate in the cytosol. 2-C-methyl-D-erythritol 4-phosphate cytidylyltransferase (EC 2.7.7.60), encoded by WP_016453026.1 or HMPREF9702_RS30015.
- 4-(cytidine 5-diphospho)-2-C-methyl-D-erythritol + ATP -> 2-phospho-4-(cytidine 5-diphospho)-2-C-methyl-D-erythritol + ADP + H+ in the cytosol. 4-(cytidine 5-diphospho)-2-C-methyl-D-erythritol kinase (EC 2.7.1.148), encoded by HMPREF9702_RS01550.
- 2-phospho-4-(cytidine 5-diphospho)-2-C-methyl-D-erythritol -> 2-C-methyl-D-erythritol 2,4-cyclodiphosphate + CMP in the cytosol. 2-C-methyl-D-erythritol 2,4-cyclodiphosphate synthase (EC 4.6.1.12), encoded by (HMPREF9702_RS30010 or WP_013803157.1) or HMPREF9702_RS12770.
- 2-C-methyl-D-erythritol 2,4-cyclodiphosphate + NADH -> 1-hydroxy-2-methyl-2-(E)-butenyl 4-diphosphate + H2O + NAD+ in the cytosol. 2C-methyl-D-erythritol 2,4 cyclodiphosphate dehydratase (EC 1.17.7.1), encoded by HMPREF9702_RS03840.
- 1-hydroxy-2-methyl-2-(E)-butenyl 4-diphosphate + H+ + NADH -> Dimethylallyl diphosphate + H2O + NAD+ in the cytosol. 1-hydroxy-2-methyl-2-(E)-butenyl 4-diphosphate reductase (dmpp) (EC 1.17.1.2), encoded by HMPREF9702_RS17375 or WP_016454293.1.
- Aspulvinone E + 2 Dimethylallyl diphosphate <-> Aspulvinone H + 2 Diphosphate in the cytosol. Dimethylallyl-diphosphate:aspulvinone-E dimethylallyltransferase, encoded by HMPREF9702_RS21030.
- 1-hydroxy-2-methyl-2-(E)-butenyl 4-diphosphate + H+ + NADPH <-> Dimethylallyl diphosphate + H2O + NADP+ in the cytosol. 4-hydroxy-3-methylbut-2-enyl diphosphate reductase (NADP), reversible (EC 1.17.1.2), encoded by WP_016454293.1 or HMPREF9702_RS17375.
- Dimethylallyl diphosphate + Leachianone G <-> Diphosphate + Sophoraflavanone G in the cytosol. dimethylallyl-diphosphate:leachianone-G 2-dimethylallyltransferase, encoded by HMPREF9702_RS03185.
- 1-hydroxy-2-methyl-2-(E)-butenyl 4-diphosphate + H+ + NADH -> H2O + Isopentenyl diphosphate + NAD+ in the cytosol. 1-hydroxy-2-methyl-2-(E)-butenyl 4-diphosphate reductase (ipdp) (EC 1.17.1.2), encoded by WP_016454293.1 or HMPREF9702_RS17375.
- 2-trans,6-trans,10-trans-geranylgeranyl diphosphate(3-) + Isopentenyl diphosphate -> all-trans-Pentaprenyl diphosphate + Diphosphate in the cytosol. geranylgeranyltranstransferase (EC 2.5.1.81), encoded by HMPREF9702_RS01275.
- Isopentenyl diphosphate + all-trans-Pentaprenyl diphosphate -> all-trans-Hexaprenyl diphosphate + Diphosphate in the cytosol. trans-pentaprenyltranstransferase (EC 2.5.1.90), encoded by HMPREF9702_RS01275.
- all-trans-Hexaprenyl diphosphate + Isopentenyl diphosphate -> all-trans-Heptaprenyl diphosphate + Diphosphate in the cytosol. trans-hexaprenyltranstransferase (EC 2.5.1.30), encoded by HMPREF9702_RS01275.
- all-trans-Heptaprenyl diphosphate + Isopentenyl diphosphate -> all-trans-Octaprenyl diphosphate + Diphosphate in the cytosol. all-trans-Heptaprenyltransferase (EC 2.5.1.90), encoded by HMPREF9702_RS01275.
- 1-hydroxy-2-methyl-2-(E)-butenyl 4-diphosphate + H+ + NADPH -> H2O + Isopentenyl diphosphate + NADP+ in the cytosol. isopentenyl-diphosphateNAD(P)+ oxidoreductase (EC 1.17.1.2), encoded by HMPREF9702_RS17375 or WP_016454293.1.
- 2 2-trans,6-trans,10-trans-geranylgeranyl diphosphate(3-) <-> Prephytoene diphosphate + Diphosphate in the cytosol. geranylgeranyltransferase (EC 2.5.1.32), encoded by HMPREF9702_RS15625 or HMPREF9702_RS15630.
- Prephytoene diphosphate <-> Phytoene + Diphosphate in the cytosol. geranylgeranyltransferase (EC 2.5.1.32), encoded by HMPREF9702_RS15630 or HMPREF9702_RS15625.
- Prephytoene diphosphate <-> 15-cis-Phytoene + Diphosphate in the cytosol. geranylgeranyltransferase (EC 2.5.1.32), encoded by HMPREF9702_RS15625 or HMPREF9702_RS15630.
- H2O + O2 + Prenyl-L-cysteine -> L-cysteine + Hydrogen peroxide + Prenal in the cytosol. S-prenyl-L-cysteine:oxygen oxidoreductase, encoded by WP_016453698.1 or WP_016447084.1.
- 4-hydroxybenzoate + all-trans-Nonaprenyl diphosphate; solanesyl diphosphate <-> Nonaprenyl-4-hydroxybenzoate + Diphosphate in the cytosol. solanesyl-diphosphate:4-hydroxybenzoate nonaprenyltransferase, encoded by HMPREF9702_RS21030.

Genes: HMPREF9702_RS01550, HMPREF9702_RS21030, HMPREF9702_RS17375, WP_016454293.1, HMPREF9702_RS04255, WP_016447484.1, 883100.3.2773.peg, HMPREF9702_RS15625, HMPREF9702_RS15630, HMPREF9702_RS01275, HMPREF9702_RS03185, HMPREF9702_RS03840, HMPREF9702_RS30010, WP_013803157.1, HMPREF9702_RS12770, WP_016453026.1, HMPREF9702_RS30015, WP_016453698.1, WP_016447084.1